Organism: Spirodela polyrhiza
Source: MapMan bin assignment (MapMan store resource 545)

Genes assigned to this bin (1):
- spipo7g0014200

MapMan bin: Lipid metabolism > fatty acid metabolism > fatty acid degradation > glyoxylate cycle > isocitrate lyase
Identifier: 5.1.9.6.3
Parent bin: Lipid metabolism > fatty acid metabolism > fatty acid degradation > glyoxylate cycle
